Cell cycle organisation > DNA replication > elongation > DNA-tracking platform
Physcomitrium patens, MapMan bin assignment (PLAZA 5.0)

Identifier: 13.2.3.4
Parent bin: Cell cycle organisation > DNA replication > elongation
Child terms with annotated genes: Cell cycle organisation > DNA replication > elongation > DNA-tracking platform > sliding clamp protein (PCNA) (2); Cell cycle organisation > DNA replication > elongation > DNA-tracking platform > PCNA sliding clamp loader complex (5)

Cell cycle organisation > DNA replication > elongation > DNA-tracking platform > sliding clamp protein (PCNA) (2):
- LOC112290025 (DNA sliding clamp PCNA)
- Pp3c4_11630

Cell cycle organisation > DNA replication > elongation > DNA-tracking platform > PCNA sliding clamp loader complex (5):
LOC112293544, LOC112275181, LOC112279378, LOC112277445, LOC112290299
